# A6HKJ0
Organism: Rattus norvegicus (translated from human by orthology)
Evidence: text mining, prediction, high-throughput screens or automatic expansion of pathway diagrams; not curated as such by hand
Identifier: A6HKJ0

Text-mined or predicted regulation:
Transcription factors without a cited paper, each regulates transcription of A6HKJ0: A0A8I5ZMQ8 [ENCODE-proximal, HOCOMOCO, JASPAR, PAZAR, DoRothEA confidence C]